Triacylglycerol biosynthesis in Pimelobacter simplex

Class: Glycerolipid metabolism. Proteins placed by automatic annotation (unreviewed entries).

Member: diacylglycerol O-acyltransferase (EC 2.3.1.20). Genes: KR76_09130 (A0A0A1DJX0), KR76_12315 (A0A0A1DL12), KR76_06010 (A0A0A1DM12), KR76_10035 (A0A0C5XGN4)
  an acyl-CoA + a 1,2-diacyl-sn-glycerol = a triacyl-sn-glycerol + CoA [RHEA:10868]
